Organism: Homo sapiens

Components:
1. RASAL1 (RasGAP-activating-like protein 1, UniProt O95294)
2. SH2D3A (SH2 domain-containing protein 3A, UniProt Q9BRG2)
3. RHCG (Ammonium transporter Rh type C, UniProt Q9UBD6)

hu.MAP: huMAP3_02259.1
Evidence: machine learning method evidence used in automatic assertion (ECO:0008004)

Complex: Predicted complex RASAL1-RHCG-SH2D3A
Complex Portal accession: CPX-23850